L-leucine biosynthesis in Nakamurella panacisegetis

Class: Amino-acid biosynthesis. Proteins placed by automatic annotation (unreviewed entries).

Sub-pathway: L-leucine from 3-methyl-2-oxobutanoate
Step 1 of 4: 2-isopropylmalate synthase (EC 2.3.3.13). Genes: leuA (SAMN04515671_2181, A0A1H0N374)
  3-methyl-2-oxobutanoate + acetyl-CoA + H2O = (2S)-2-isopropylmalate + CoA + H(+) [RHEA:21524]
Step 2 of 4: 3-isopropylmalate dehydratase (EC 4.2.1.33). Genes: leuD (SAMN04515671_0249, A0A1H0HWN7), leuC (SAMN04515671_0250, A0A1H0HWX1)
  (2R,3S)-3-isopropylmalate = (2S)-2-isopropylmalate [RHEA:32287]
Step 3 of 4: 3-isopropylmalate dehydrogenase (EC 1.1.1.85). Genes: leuB (SAMN04515671_0258, A0A1H0HXF8)
  (2R,3S)-3-isopropylmalate + NAD(+) = 4-methyl-2-oxopentanoate + CO2 + NADH [RHEA:32271]
Step 4 of 4: branched-chain-amino-acid transaminase (EC 2.6.1.42). Genes: SAMN04515671_4437 (A0A1H0T2S2)
  L-valine + 2-oxoglutarate = 3-methyl-2-oxobutanoate + L-glutamate [RHEA:24813]
  L-leucine + 2-oxoglutarate = 4-methyl-2-oxopentanoate + L-glutamate [RHEA:18321]
  L-isoleucine + 2-oxoglutarate = (S)-3-methyl-2-oxopentanoate + L-glutamate [RHEA:24801]
